Chorismate biosynthesis in Stachybotrys chlorohalonatus IBT 40285

Class: Metabolic intermediate biosynthesis. Proteins placed by automatic annotation (unreviewed entries).

Sub-pathway: chorismate from D-erythrose 4-phosphate and phosphoenolpyruvate
Step 1 of 7: 3-deoxy-7-phosphoheptulonate synthase (EC 2.5.1.54). Genes: S40285_04339 (A0A084QNP0)
  D-erythrose 4-phosphate + phosphoenolpyruvate + H2O = 7-phospho-2-dehydro-3-deoxy-D-arabino-heptonate + phosphate [RHEA:14717]
Step 6 of 7: 3-phosphoshikimate 1-carboxyvinyltransferase (EC 2.5.1.19); 3-dehydroquinate synthase (EC 4.2.3.4); 3-dehydroquinate dehydratase (EC 4.2.1.10); shikimate dehydrogenase (NADP(+)) (EC 1.1.1.25); shikimate kinase (EC 2.7.1.71). Genes: S40285_07193 (A0A084QEH4)
  3-phosphoshikimate + phosphoenolpyruvate = 5-O-(1-carboxyvinyl)-3-phosphoshikimate + phosphate [RHEA:21256]
  7-phospho-2-dehydro-3-deoxy-D-arabino-heptonate = 3-dehydroquinate + phosphate [RHEA:21968]
  3-dehydroquinate = 3-dehydroshikimate + H2O [RHEA:21096]
  shikimate + NADP(+) = 3-dehydroshikimate + NADPH + H(+) [RHEA:17737]
  shikimate + ATP = 3-phosphoshikimate + ADP + H(+) [RHEA:13121]

Not placed at a step:
Other members. Genes: S40285_01777 (A0A084R2B5)
